# Neuroactive ligand-receptor interaction - Trichogramma pretiosum
KEGG pathway tpre04080
Organism: Trichogramma pretiosum (Eukaryotes > Animals > Insects > Hymenoptera)
The steps and any description are KEGG's general ones. This genome's genes are matched to them by orthology.
Class: Environmental Information Processing > Signaling molecules and interaction

Interactions and regulation (reference wiring, genes placed by orthology)
- Key: -> activation, -| inhibition, => induced expression, =| repressed expression, --- binding, -+- dissociation, ..> indirect effect, -/- lost interaction, ... state change.
- Acetylcholine -> mAChR-A/mAChR-B/106657981 [CHRMN]
- L-Adrenaline/L-Noradrenaline -> 106656866 [ADRB3]
- Dopamine -> Dop1/Dop2R/Dop1R2
- 106651885 [AVP] -> 106652239 [AVPR1B]
- Calcitonin -> Dh31-R
- 106658722 [LYPD6] -> 106652407 [CHRNB3]/106652413 [CHRNB3]
- N-Acetylaspartylglutamate -> Nmdar1/Nmdar2/106651179 [GRIN3A]
- 4-Aminobutanoate -> Grd group (Grd, Rdl, Lcch3, 106650308 [GABRA])
- Acetylcholine -> 106652407 [CHRNB3]/106652413 [CHRNB3]
- Serotonin -> 5-HT1/106654232 [HTR1]/106656361 [HTR7]
- L-Glutamate -> GluRIB group (GluRIB, Nmdar1, Nmdar2, 106651179 [GRIN3A])
- L-Aspartate -> GluRIB group
- L-Cysteate -> GluRIB group
- L-Homocysteic acid -> GluRIB group
- Bombesin -> 106649809 [BRS3]/106649737 [BRS3]
- Porphyrin -> Tspo
- L-Glutamate/L-Aspartate/L-Cysteate -> 106659666 [GRM1]/106652099 [GRM3]/106648147 [GRM8]
- Adenosine -> 106657330 [ADORA2A]
- 4-Aminobutanoate -> GABA-B-R1/GABA-B-R2
- Progesterone -> MSBP
- Progesterone -> MSBP

Genes
- mAChR-A (106657596): muscarinic acetylcholine receptor DM1 [K04131]
- mAChR-B (106651255): mucin-19 [K04131]
- 106657981: 5-hydroxytryptamine receptor 1-like [K04134]
- 106656866: histamine H2 receptor-like [K04143]
- Dop1 (106648771): dopamine receptor 1-like isoform X2 [K04144]
- Dop2R (106655885): dopamine D2-like receptor isoform X1 [K04145]
- Dop1R2 (106656771): dopamine receptor 2 [K04148]
- 5-HT1 (106654043): 5-hydroxytryptamine receptor-like [K04153]
- 106654232: 5-hydroxytryptamine receptor-like isoform X1 [K04153]
- 106656361: 5-hydroxytryptamine receptor 1-like [K04163]
- 106649809: neuropeptide CCHamide-2 receptor-like [K04170]
- 106649737: neuropeptide CCHamide-1 receptor-like [K04170]
- 106651014: galanin-like G-protein coupled receptor npr-9 [K04197]
- 106652827: neuropeptides capa receptor-like [K04284]
- 106653268: pyrokinin-1 receptor-like [K05052]
- 106650920: pyrokinin-1 receptor-like isoform X1 [K05052]
- 106658108: neuropeptide SIFamide receptor-like [K08375]
- CCAP-R (106652514): cardioacceleratory peptide receptor-like [K08376]
- 106654297: orexin receptor type 1-like [K04239]
- 106658739: tachykinin-like peptides receptor 99D isoform X1 [K04224]
- 106651885: neurophysin 1-like [K05242]
- 106652239: oxytocin receptor-like [K04227]
- 106651980: trypsin-like [K01312; EC 3.4.21.4]
- 106652124: trypsin-like [K01312; EC 3.4.21.4]
- 106654563: trypsin-like [K01312; EC 3.4.21.4]
- 106657120: trypsin-1-like [K01312; EC 3.4.21.4]
- 106658646: trypsin-1-like [K01312; EC 3.4.21.4]
- 106658647: trypsin-1-like [K01312; EC 3.4.21.4]
- 106658648: trypsin delta/gamma-like protein CG30031 [K01312; EC 3.4.21.4]
- 106653760: LOW QUALITY PROTEIN: trypsin-like [K01312; EC 3.4.21.4]
- 106657330: adenosine receptor A2b-like [K04266]
- 106657209: gonadotropin-releasing hormone II receptor-like isoform X1 [K04280]
- AkhR (106660042): gonadotropin-releasing hormone II receptor isoform X3 [K04280]
- Dh31-R (106656247): calcitonin gene-related peptide type 1 receptor-like isoform X1 [K04577]
- Dh44-R1 (106657300): diuretic hormone receptor-like [K04578]
- 106657337: diuretic hormone receptor-like isoform X1 [K04578]
- 106655203: vasoactive intestinal polypeptide receptor 2-like isoform X1 [K04585]
- 106652786: secretin receptor-like [K04589]
- 106658547: vasoactive intestinal polypeptide receptor 1-like [K04589]
- 106659666: metabotropic glutamate receptor 1-like [K04603]
- 106652099: metabotropic glutamate receptor-like [K04606]
- 106648147: metabotropic glutamate receptor 7-like [K04610]
- GABA-B-R1 (106656731): gamma-aminobutyric acid type B receptor subunit 1 isoform X1 [K04615]
- GABA-B-R2 (106658448): uncharacterized protein LOC106658448 isoform X2 [K04615]
- Nmdar1 (106651280): glutamate [NMDA] receptor subunit 1 [K05208]
- Nmdar2 (106654209): glutamate receptor ionotropic, NMDA 2B-like isoform X2 [K05210]
- 106651179: uncharacterized protein LOC106651179 [K05213]
- Grd (106653067): gamma-aminobutyric acid receptor alpha-like isoform X1 [K05175]
- 106650308: gamma-aminobutyric acid receptor alpha-like [K05175]
- Rdl (106652593): gamma-aminobutyric acid receptor subunit beta isoform X1 [K05181]
- Lcch3 (106650505): gamma-aminobutyric acid receptor subunit beta-like isoform X1 [K05181]
- 106658722: uncharacterized protein LOC106658722 [K25367]
- 106652407: neuronal acetylcholine receptor subunit beta-3-like [K04814]
- 106652413: neuronal acetylcholine receptor subunit beta-3-like [K04814]
- GluRIB (106652601): glutamate receptor 1-like isoform X1 [K05199]
- Tspo (106655544): translocator protein [K05770]
- MSBP (106656082): membrane-associated progesterone receptor component 2 [K17278]
